# Protein biosynthesis > translation elongation > eEF2 mRNA-translocation factor activity > regulatory eEF2 diphthamide-modification > diphthamide biosynthesis chaperone (DPH3)

Organism: Utricularia gibba
Source: MapMan bin assignment (PLAZA 5.0)

Genes assigned to this bin (2):
- unitig_22.g5152
- unitig_21.g20760

Identifier: 17.5.2.2.3
Parent bin: Protein biosynthesis > translation elongation > eEF2 mRNA-translocation factor activity > regulatory eEF2 diphthamide-modification
